Photobacterium_phosphoreum_S22_bc18__testmultiplegenomes.RAST.fbamodel (TheMEMOLab/SalmonMicrobialGenomeAtlas_SMGA): Terpenoid backbone biosynthesis
Organism: Photobacterium phosphoreum
11 reactions and 11 genes.
The model file names no subsystems; reactions are grouped by the subsystem or pathway that their identifiers have in BiGG, VMH, KEGG or MetaCyc, so a group may be only a fragment of its pathway.

1. 1-Deoxy-D-xylulose-5-phosphate isomeroreductase (rxn03958_c0), EC 1.1.1.267
   NADP + 2-C-methyl-D-erythritol4-phosphate ⇌ NADPH + H+ + 1-deoxy-D-xylulose5-phosphate  (cytosol_0)
   Genes: Photobacterium_phosphoreum_S22_bc18__testmultiplegenomes.RAST.CDS.2008

2. 1-hydroxy-2-methyl-2-(E)-butenyl 4-diphosphate reductase (dmpp) (rxn08352_c0), EC 1.17.1.2
   NADH + H+ + 1-Hydroxy-2-methyl-2-butenyl 4-diphosphate → H2O + NAD + DMAPP  (cytosol_0)
   Genes: Photobacterium_phosphoreum_S22_bc18__testmultiplegenomes.RAST.CDS.46

3. Isopentenyl-diphosphate delta3-delta2-isomerase (rxn00830_c0), EC 5.3.3.2
   Isopentenyldiphosphate ⇌ DMAPP  (cytosol_0)
   Genes: Photobacterium_phosphoreum_S22_bc18__testmultiplegenomes.RAST.CDS.3843 or Photobacterium_phosphoreum_S22_bc18__testmultiplegenomes.RAST.CDS.2980 or Photobacterium_phosphoreum_S22_bc18__testmultiplegenomes.RAST.CDS.3844 or Photobacterium_phosphoreum_S22_bc18__testmultiplegenomes.RAST.CDS.3845

4. Dimethylallyl-diphosphate:isopentenyl-diphosphate (rxn01213_c0), EC 2.5.1.1
   Isopentenyldiphosphate + DMAPP → PPi + H+ + Geranyldiphosphate  (cytosol_0)
   Genes: Photobacterium_phosphoreum_S22_bc18__testmultiplegenomes.RAST.CDS.227

5. Geranyl-diphosphate:isopentenyl-diphosphate geranyltrans-transferase (rxn01466_c0), EC 2.5.1.10
   Isopentenyldiphosphate + Geranyldiphosphate → PPi + H+ + Farnesyldiphosphate  (cytosol_0)
   Genes: Photobacterium_phosphoreum_S22_bc18__testmultiplegenomes.RAST.CDS.227

6. 2E 6E farnesyl diphosphate isopentenyl diphosphate farnesyltranstransferase adding 5 isopentenyl units (rxn09037_c0), EC 2.5.1.90
   5 Isopentenyldiphosphate + Farnesyldiphosphate → 5 PPi + 5 H+ + Farnesylfarnesylgeraniol  (cytosol_0)
   Genes: Photobacterium_phosphoreum_S22_bc18__testmultiplegenomes.RAST.CDS.2914

7. CTP: 2-C-Methyl-D-erythritol 4-phosphate cytidylyltransferase (rxn03907_c0), EC 2.7.7.60
   CTP + 2-C-methyl-D-erythritol4-phosphate → PPi + 4--cytidine5-diphospho-2-C-methyl-D-erythritol  (cytosol_0)
   Genes: Photobacterium_phosphoreum_S22_bc18__testmultiplegenomes.RAST.CDS.2097

8. ATP 4 Cytidine 5 diphospho 2 C methyl D erythritol 2 phosphotransferase (rxn03908_c0), EC 2.7.1.148
   ATP + 4--cytidine5-diphospho-2-C-methyl-D-erythritol → ADP + H+ + 2-phospho-4--cytidine5-diphospho-2-C-methyl-D-erythritol  (cytosol_0)
   Genes: Photobacterium_phosphoreum_S22_bc18__testmultiplegenomes.RAST.CDS.1933

9. 2 Phospho 4 cytidine 5 diphospho 2 C methyl D erythritol CMP lyase cyclizing (rxn03910_c0), EC 4.6.1.12
   2-phospho-4--cytidine5-diphospho-2-C-methyl-D-erythritol ⇌ CMP + 2-C-methyl-D-erythritol2-4-cyclodiphosphate  (cytosol_0)
   Genes: Photobacterium_phosphoreum_S22_bc18__testmultiplegenomes.RAST.CDS.2096

10. isopentenyl-diphosphate:NAD(P)+ oxidoreductase (rxn04113_c0), EC 1.17.1.2
   NADPH + H+ + 1-Hydroxy-2-methyl-2-butenyl 4-diphosphate → H2O + NADP + Isopentenyldiphosphate  (cytosol_0)
   Genes: Photobacterium_phosphoreum_S22_bc18__testmultiplegenomes.RAST.CDS.46

11. 2E 6E farnesyl diphosphate isopentenyl diphosphate cistransferase adding 8 isopentenyl units (rxn04308_c0), EC 2.5.1.31
   7 Isopentenyldiphosphate + trans,trans,cis-Geranylgeranyl diphosphate → Bactoprenyl diphosphate + 7 PPi + 7 H+  (cytosol_0)
   Genes: unknown gene